Protein homeostasis > ubiquitin-proteasome system > ubiquitin-fold protein deconjugation > SUMO deconjugation > protease (OTS)
Gossypium hirsutum, MapMan bin assignment (PLAZA 5.0)

Identifier: 19.2.3.2.3
Parent bin: Protein homeostasis > ubiquitin-proteasome system > ubiquitin-fold protein deconjugation > SUMO deconjugation

Genes assigned to this bin (2):
- Gohir.A04G135200
- Gohir.D04G178300
